# Aqcoe6G223300 targets

Organism: Aquilegia coerulea
Source: PlantRegMap
Method: promoter scan with the factor's binding motif, no further support

Genes with the motif in their promoter (742):
Aqcoe3G192800, Aqcoe0024s0005, Aqcoe5G452400, Aqcoe1G094700, Aqcoe5G316900, Aqcoe1G448200, Aqcoe1G126700, Aqcoe3G018700, Aqcoe2G285200, Aqcoe2G028300, Aqcoe3G316800, Aqcoe1G489000, Aqcoe1G461800, Aqcoe7G000600, Aqcoe5G133000, Aqcoe5G200000, Aqcoe7G248900, Aqcoe5G209500, Aqcoe5G106200, Aqcoe2G064300, Aqcoe5G297100, Aqcoe4G311100, Aqcoe4G301900, Aqcoe5G058000, Aqcoe5G000600,
Aqcoe1G125200, Aqcoe1G310900, Aqcoe7G404000, Aqcoe1G072800, Aqcoe7G324500, Aqcoe2G301100, Aqcoe7G391800, Aqcoe7G390600, Aqcoe4G235400, Aqcoe2G427700, Aqcoe3G284500, Aqcoe6G209700, Aqcoe5G343300, Aqcoe1G185200, Aqcoe1G318000, Aqcoe7G366900, Aqcoe6G130200, Aqcoe2G049000, Aqcoe4G089600, Aqcoe2G046600, Aqcoe2G141100, Aqcoe1G041100, Aqcoe5G463000, Aqcoe2G096800, Aqcoe4G184900,
Aqcoe2G087500, Aqcoe6G291000, Aqcoe3G442800, Aqcoe7G300100, Aqcoe2G257600, Aqcoe7G399000, Aqcoe1G003800, Aqcoe7G048400, Aqcoe4G042100, Aqcoe3G317300, Aqcoe3G391500, Aqcoe4G125500, Aqcoe1G015700, Aqcoe3G249200, Aqcoe4G188100, Aqcoe6G294000, Aqcoe6G313600, Aqcoe4G220200, Aqcoe7G157800, Aqcoe1G182200, Aqcoe5G340900, Aqcoe1G422100, Aqcoe3G333900, Aqcoe3G244600, Aqcoe4G224100,
Aqcoe2G023300, Aqcoe2G286300, Aqcoe7G404300, Aqcoe5G442900, Aqcoe4G089900, Aqcoe7G208000, Aqcoe6G166300, Aqcoe1G500500, Aqcoe5G049700, Aqcoe3G350700, Aqcoe6G007800, Aqcoe5G212900, Aqcoe3G274500, Aqcoe7G235300, Aqcoe7G237500, Aqcoe2G307300, Aqcoe4G148600, Aqcoe7G101100, Aqcoe6G074000, Aqcoe5G096100, Aqcoe7G024000, Aqcoe1G427700, Aqcoe5G027600, Aqcoe3G019600, Aqcoe5G315500,
Aqcoe2G031400, Aqcoe5G373500, Aqcoe7G388800, Aqcoe5G015200, Aqcoe4G140700, Aqcoe2G239800, Aqcoe1G026000, Aqcoe1G428200, Aqcoe7G405500, Aqcoe6G086000, Aqcoe3G052400, Aqcoe1G003700, Aqcoe3G087800, Aqcoe5G213000, Aqcoe5G169200, Aqcoe5G265200, Aqcoe1G145400, Aqcoe3G438700, Aqcoe7G206400, Aqcoe4G290900, Aqcoe7G324900, Aqcoe6G320700, Aqcoe1G189100, Aqcoe6G314300, Aqcoe7G418400,
Aqcoe6G007700, Aqcoe4G225100, Aqcoe3G384700, Aqcoe4G042000, Aqcoe6G077000, Aqcoe7G432300, Aqcoe5G392600, Aqcoe1G216700, Aqcoe4G048900, Aqcoe5G289100, Aqcoe4G060800, Aqcoe5G278100, Aqcoe1G403100, Aqcoe1G400600, Aqcoe6G171300, Aqcoe2G371300, Aqcoe3G060800, Aqcoe3G432300, Aqcoe5G467600, Aqcoe2G178000, Aqcoe2G041300, Aqcoe6G155400, Aqcoe1G430300, Aqcoe5G073400, Aqcoe7G392200,
Aqcoe4G283000, Aqcoe1G080600, Aqcoe4G084300, Aqcoe2G250800, Aqcoe6G150500, Aqcoe5G263800, Aqcoe7G425700, Aqcoe5G252000, Aqcoe1G364600, Aqcoe4G242200, Aqcoe4G219800, Aqcoe5G027700, Aqcoe5G390300, Aqcoe6G007500, Aqcoe7G149300, Aqcoe1G346300, Aqcoe1G071000, Aqcoe7G268700, Aqcoe7G261100, Aqcoe5G409700, Aqcoe5G015700, Aqcoe2G352000, Aqcoe5G431300, Aqcoe2G196900, Aqcoe3G100500,
Aqcoe7G274000, Aqcoe5G321900, Aqcoe4G064400, Aqcoe3G215400, Aqcoe1G269200, Aqcoe3G421900, Aqcoe5G203400, Aqcoe3G430000, Aqcoe3G309600, Aqcoe4G171400, Aqcoe2G264900, Aqcoe7G220600, Aqcoe3G075900, Aqcoe4G218200, Aqcoe5G419000, Aqcoe5G326400, Aqcoe6G202500, Aqcoe1G034900, Aqcoe7G325200, Aqcoe1G082200, Aqcoe1G476000, Aqcoe1G011700, Aqcoe4G164400, Aqcoe2G313100, Aqcoe5G202400,
Aqcoe5G105400, Aqcoe2G205700, Aqcoe2G250700, Aqcoe3G414100, Aqcoe1G392200, Aqcoe3G012100, Aqcoe3G208800, Aqcoe2G199300, Aqcoe4G244700, Aqcoe1G060700, Aqcoe1G451500, Aqcoe5G132900, Aqcoe7G051500, Aqcoe2G294700, Aqcoe6G136900, Aqcoe5G297000, Aqcoe5G037000, Aqcoe1G261700, Aqcoe4G221000, Aqcoe3G344600, Aqcoe4G063200, Aqcoe5G225300, Aqcoe2G325200, Aqcoe3G174100, Aqcoe4G231100,
Aqcoe2G162100, Aqcoe5G322500, Aqcoe7G095100, Aqcoe2G002300, Aqcoe2G389100, Aqcoe6G012500, Aqcoe5G127900, Aqcoe5G280500, Aqcoe7G216300, Aqcoe4G185400, Aqcoe2G091400, Aqcoe7G336500, Aqcoe5G000800, Aqcoe7G191300, Aqcoe7G076200, Aqcoe7G256700, Aqcoe5G216500, Aqcoe1G163500, Aqcoe4G051900, Aqcoe3G171100, Aqcoe4G203600, Aqcoe2G264000, Aqcoe2G287400, Aqcoe2G410100, Aqcoe6G084200,
Aqcoe7G191400, Aqcoe5G046900, Aqcoe1G150500, Aqcoe4G291200, Aqcoe3G002800, Aqcoe3G117800, Aqcoe7G386300, Aqcoe7G327100, Aqcoe3G043200, Aqcoe1G375500, Aqcoe1G309300, Aqcoe6G191000, Aqcoe1G015100, Aqcoe1G331500, Aqcoe2G387900, Aqcoe5G128000, Aqcoe1G434800, Aqcoe2G151100, Aqcoe6G305200, Aqcoe3G260400, Aqcoe1G038800, Aqcoe3G402800, Aqcoe1G393100, Aqcoe6G234200, Aqcoe3G371800,
Aqcoe3G099000, Aqcoe7G278400, Aqcoe3G311200, Aqcoe7G282500, Aqcoe2G315500, Aqcoe0015s0001, Aqcoe7G320200, Aqcoe3G325600, Aqcoe5G294900, Aqcoe6G254100, Aqcoe6G064600, Aqcoe7G300500, Aqcoe7G089800, Aqcoe4G105500, Aqcoe5G402100, Aqcoe1G103900, Aqcoe2G001300, Aqcoe7G164500, Aqcoe6G064900, Aqcoe1G249600, Aqcoe5G260800, Aqcoe4G263800, Aqcoe3G203500, Aqcoe2G421200, Aqcoe4G020000,
Aqcoe6G018700, Aqcoe5G013200, Aqcoe5G211400, Aqcoe2G160300, Aqcoe6G248600, Aqcoe2G282500, Aqcoe7G315100, Aqcoe4G003400, Aqcoe1G155400, Aqcoe7G004700, Aqcoe5G477300, Aqcoe4G288700, Aqcoe3G094200, Aqcoe5G361400, Aqcoe6G052400, Aqcoe1G034200, Aqcoe3G183500, Aqcoe2G396200, Aqcoe5G027500, Aqcoe1G426300, Aqcoe5G466400, Aqcoe4G129500, Aqcoe7G052100, Aqcoe6G015600, Aqcoe3G429900,
Aqcoe5G113000, Aqcoe2G366100, Aqcoe2G052500, Aqcoe2G370000, Aqcoe5G074500, Aqcoe2G399700, Aqcoe6G203000, Aqcoe5G230600, Aqcoe5G006600, Aqcoe2G082600, Aqcoe1G319300, Aqcoe7G291900, Aqcoe4G194700, Aqcoe6G253200, Aqcoe6G215900, Aqcoe4G029000, Aqcoe2G123000, Aqcoe2G305500, Aqcoe3G159100, Aqcoe6G134500, Aqcoe6G159100, Aqcoe4G216100, Aqcoe3G189700, Aqcoe3G010200, Aqcoe5G022300,
Aqcoe5G257300, Aqcoe2G168100, Aqcoe1G320600, Aqcoe3G441300, Aqcoe4G156800, Aqcoe7G268000, Aqcoe4G287600, Aqcoe5G174100, Aqcoe2G305600, Aqcoe5G172800, Aqcoe3G215900, Aqcoe5G207700, Aqcoe4G293200, Aqcoe3G103100, Aqcoe5G155200, Aqcoe2G429200, Aqcoe7G092500, Aqcoe1G486900, Aqcoe4G150400, Aqcoe2G097900, Aqcoe1G166700, Aqcoe5G262300, Aqcoe7G333200, Aqcoe3G053000, Aqcoe1G113300,
Aqcoe4G190300, Aqcoe6G052500, Aqcoe7G387900, Aqcoe3G055000, Aqcoe2G140600, Aqcoe2G285000, Aqcoe2G427100, Aqcoe1G073400, Aqcoe0011s0002, Aqcoe7G376300, Aqcoe3G078200, Aqcoe6G039300, Aqcoe7G127000, Aqcoe2G329300, Aqcoe3G281400, Aqcoe4G057200, Aqcoe0112s0002, Aqcoe5G040600, Aqcoe2G227900, Aqcoe2G396900, Aqcoe1G068900, Aqcoe2G225300, Aqcoe6G116600, Aqcoe1G061600, Aqcoe1G245100,
Aqcoe5G209400, Aqcoe7G145000, Aqcoe5G470200, Aqcoe3G108700, Aqcoe6G257100, Aqcoe1G072400, Aqcoe7G121800, Aqcoe3G216000, Aqcoe6G102400, Aqcoe6G278700, Aqcoe3G290800, Aqcoe7G379700, Aqcoe2G344400, Aqcoe2G090000, Aqcoe3G004600, Aqcoe1G345600, Aqcoe2G298100, Aqcoe5G315600, Aqcoe2G403200, Aqcoe7G244600, Aqcoe7G131900, Aqcoe5G470900, Aqcoe7G075200, Aqcoe2G380900, Aqcoe1G499600,
Aqcoe7G191200, Aqcoe5G294300, Aqcoe1G132000, Aqcoe1G070800, Aqcoe4G306100, Aqcoe5G085400, Aqcoe3G284700, Aqcoe3G304000, Aqcoe2G148500, Aqcoe2G349400, Aqcoe3G370300, Aqcoe5G312000, Aqcoe7G071800, Aqcoe3G394000, Aqcoe5G295900, Aqcoe7G370200, Aqcoe1G283000, Aqcoe1G458500, Aqcoe5G068300, Aqcoe7G348900, Aqcoe7G139900, Aqcoe4G134800, Aqcoe1G042000, Aqcoe1070s0001, Aqcoe2G098900,
Aqcoe4G072200, Aqcoe2G417500, Aqcoe6G159200, Aqcoe5G050900, Aqcoe4G056600, Aqcoe5G298200, Aqcoe6G011800, Aqcoe4G053700, Aqcoe7G131500, Aqcoe2G208500, Aqcoe0099s0002, Aqcoe3G085300, Aqcoe6G320600, Aqcoe2G022300, Aqcoe2G326500, Aqcoe2G350600, Aqcoe5G089000, Aqcoe1G021700, Aqcoe4G282200, Aqcoe2G033300, Aqcoe7G067000, Aqcoe5G428800, Aqcoe4G054300, Aqcoe3G410500, Aqcoe7G017100,
Aqcoe7G069600, Aqcoe3G238200, Aqcoe2G304900, Aqcoe7G198900, Aqcoe7G163500, Aqcoe3G397900, Aqcoe1G000600, Aqcoe2G099600, Aqcoe3G398000, Aqcoe7G126900, Aqcoe7G119800, Aqcoe1G427800, Aqcoe7G430200, Aqcoe7G057700, Aqcoe6G291400, Aqcoe2G403600, Aqcoe7G222300, Aqcoe1G170400, Aqcoe2G103800, Aqcoe3G344900, Aqcoe3G285000, Aqcoe6G140800, Aqcoe1G102500, Aqcoe2G211600, Aqcoe7G079900,
Aqcoe7G359200, Aqcoe7G299500, Aqcoe3G413600, Aqcoe3G268700, Aqcoe1G086000, Aqcoe7G307600, Aqcoe7G107500, Aqcoe1G047300, Aqcoe1G272100, Aqcoe1G236900, Aqcoe1G452300, Aqcoe4G020500, Aqcoe1G180100, Aqcoe5G056700, Aqcoe3G060100, Aqcoe3G418000, Aqcoe3G244900, Aqcoe7G048700, Aqcoe5G256400, Aqcoe1G497200, Aqcoe2G233400, Aqcoe1G352600, Aqcoe5G121300, Aqcoe3G416800, Aqcoe2G102900,
Aqcoe0341s0001, Aqcoe4G188800, Aqcoe1G110700, Aqcoe6G294400, Aqcoe7G054100, Aqcoe3G294500, Aqcoe4G003100, Aqcoe7G095200, Aqcoe4G255000, Aqcoe5G034000, Aqcoe6G073700, Aqcoe7G087100, Aqcoe5G309600, Aqcoe6G142400, Aqcoe1G211600, Aqcoe1G122500, Aqcoe7G330900, Aqcoe4G173700, Aqcoe2G384400, Aqcoe2G014600, Aqcoe3G214600, Aqcoe4G040700, Aqcoe3G074800, Aqcoe6G207900, Aqcoe5G171400,
Aqcoe5G114300, Aqcoe1G185100, Aqcoe1G281500, Aqcoe2G018600, Aqcoe3G073400, Aqcoe5G426100, Aqcoe4G049600, Aqcoe5G069100, Aqcoe5G029500, Aqcoe1G011600, Aqcoe3G402200, Aqcoe3G406300, Aqcoe4G280800, Aqcoe5G192900, Aqcoe2G327700, Aqcoe3G357300, Aqcoe5G465800, Aqcoe2G401100, Aqcoe3G392100, Aqcoe4G116800, Aqcoe1G318500, Aqcoe6G109400, Aqcoe1G157900, Aqcoe3G264400, Aqcoe6G192400,
Aqcoe1G421500, Aqcoe5G260500, Aqcoe1G147400, Aqcoe7G395900, Aqcoe7G351600, Aqcoe5G154300, Aqcoe6G176100, Aqcoe6G185700, Aqcoe3G317600, Aqcoe3G349500, Aqcoe2G066500, Aqcoe3G281100, Aqcoe1G226700, Aqcoe6G222500, Aqcoe3G120500, Aqcoe3G080400, Aqcoe7G191500, Aqcoe1G444200, Aqcoe3G096200, Aqcoe2G421100, Aqcoe7G001400, Aqcoe4G278400, Aqcoe4G189100, Aqcoe1G140100, Aqcoe5G463100,
Aqcoe4G251600, Aqcoe1G371200, Aqcoe1G194400, Aqcoe2G431000, Aqcoe7G181300, Aqcoe3G013700, Aqcoe5G071600, Aqcoe2G056300, Aqcoe1G331300, Aqcoe5G093900, Aqcoe2G437000, Aqcoe1G180000, Aqcoe4G169400, Aqcoe7G091600, Aqcoe1G242000, Aqcoe1G174000, Aqcoe1G060900, Aqcoe3G230600, Aqcoe4G229400, Aqcoe1G441800, Aqcoe5G452500, Aqcoe7G308900, Aqcoe4G197400, Aqcoe5G250600, Aqcoe1G416200,
Aqcoe4G251900, Aqcoe5G301400, Aqcoe4G200700, Aqcoe1G376900, Aqcoe5G424700, Aqcoe2G008500, Aqcoe5G402900, Aqcoe2G215400, Aqcoe5G330000, Aqcoe4G098800, Aqcoe7G326600, Aqcoe4G249000, Aqcoe3G001600, Aqcoe4G157000, Aqcoe1G471900, Aqcoe5G439500, Aqcoe2G408300, Aqcoe5G015800, Aqcoe5G015300, Aqcoe5G008800, Aqcoe4G232800, Aqcoe3G215700, Aqcoe1G350200, Aqcoe1G149100, Aqcoe5G356300,
Aqcoe5G430600, Aqcoe5G075500, Aqcoe4G122800, Aqcoe2G270700, Aqcoe1G025200, Aqcoe5G295500, Aqcoe0017s0005, Aqcoe5G073900, Aqcoe5G137600, Aqcoe7G125500, Aqcoe5G392000, Aqcoe4G058800, Aqcoe7G114900, Aqcoe1G422200, Aqcoe7G206000, Aqcoe4G187900, Aqcoe7G054400, Aqcoe3G233600, Aqcoe1G394700, Aqcoe7G093900, Aqcoe5G191600, Aqcoe3G398100, Aqcoe6G002100, Aqcoe5G338700, Aqcoe2G154800,
Aqcoe7G176000, Aqcoe7G263000, Aqcoe3G284900, Aqcoe3G254000, Aqcoe5G468200, Aqcoe3G074900, Aqcoe1G052000, Aqcoe5G257800, Aqcoe6G000700, Aqcoe6G046900, Aqcoe3G406200, Aqcoe5G056800, Aqcoe5G013100, Aqcoe7G128000, Aqcoe5G260600, Aqcoe5G100200, Aqcoe7G312300, Aqcoe6G163500, Aqcoe6G241800, Aqcoe3G244500, Aqcoe4G136300, Aqcoe7G039800, Aqcoe7G036100, Aqcoe7G278200, Aqcoe7G254800,
Aqcoe1G103800, Aqcoe7G023200, Aqcoe5G089200, Aqcoe5G345400, Aqcoe7G320400, Aqcoe7G103300, Aqcoe2G121000, Aqcoe7G004900, Aqcoe2G144500, Aqcoe6G158200, Aqcoe3G093100, Aqcoe3G394100, Aqcoe2G004600, Aqcoe2G063100, Aqcoe1G314900, Aqcoe1G059000, Aqcoe7G046900, Aqcoe7G299000, Aqcoe2G057500, Aqcoe6G328900, Aqcoe7G068100, Aqcoe1G025300, Aqcoe7G230200, Aqcoe7G362500, Aqcoe1G013400,
Aqcoe1G175400, Aqcoe3G124000, Aqcoe4G072900, Aqcoe3G010700, Aqcoe6G127200, Aqcoe3G284600, Aqcoe1G483700, Aqcoe1G331600, Aqcoe5G364200, Aqcoe2G001800, Aqcoe7G036000, Aqcoe3G277800, Aqcoe1G299400, Aqcoe5G189600, Aqcoe2G080800, Aqcoe6G118600, Aqcoe1G399600
